L-isoleucine biosynthesis I (from threonine)

Organism: Catharanthus roseus
Source: CroseusCyc enzyme list, placed on PMN pathways by enzyme name (computationally predicted pathway/genome database)

Reaction steps:
1. L-threonine => (Z)-2-aminobutenoate + H2O (RXN-15122)
   enzyme: threonine deaminase, encoded by CRO_139018
2. (Z)-2-aminobutenoate => 2-iminobutanoate (RXN-15121; spontaneous)
3. 2-iminobutanoate + H2O => 2-oxobutanoate + ammonium (EC 3.5.99.10; RXN-15123; spontaneous)
   follows step 1
4. H+ + pyruvate + 2-oxobutanoate => (S)-2-aceto-2-hydroxybutanoate + CO2 (EC 2.2.1.6; ACETOOHBUTSYN-RXN)
   no enzyme is linked to this step in the database
   follows step 1
5. H+ + (S)-2-aceto-2-hydroxybutanoate + NADPH => (R)-2,3-dihydroxy-3-methylpentanoate + NADP+ (EC 1.1.1.86; ACETOOHBUTREDUCTOISOM-RXN)
   no enzyme is linked to this step in the database
6. (R)-2,3-dihydroxy-3-methylpentanoate => (3S)-3-methyl-2-oxopentanoate + H2O (EC 4.2.1.9; DIHYDROXYMETVALDEHYDRAT-RXN)
   no enzyme is linked to this step in the database
7. L-glutamate + (3S)-3-methyl-2-oxopentanoate => L-isoleucine + 2-oxoglutarate (EC 2.6.1.42; BRANCHED-CHAINAMINOTRANSFERILEU-RXN)
   no enzyme is linked to this step in the database

Genes (1): CRO_139018

Identifier: ILEUSYN-PWY
Pathway class: L-isoleucine Biosynthesis
Part of: superpathway of branched chain amino acid biosynthesis; superpathway of L-isoleucine biosynthesis I; superpathway of isoleucine and valine biosynthesis
Linked pathways: L-threonine -> L-threonine biosynthesis
Evidence in the reference record: experimental

Summary (from the reference record of this pathway):
All three branched-chain amino acids, leucine, isoleucine and valine, are essential amino acids, which human and animals must obtain from their diet. The biosynthesis pathways in plants are largely inferred from microbial pathways. Valine and leucine are both derived from pyruvate. Their biosynthesis shares the same initial steps. On the other hand, isoleucine is derived from threonine. However, the isoleucine biosynthesis pathway is almost parallel to valine biosynthesis, except for its first step which involves a threonine deaminase. These two pathways share four common enzymes, each enzyme has dual substrate specificity. Many steps in the branched-chain amino acid biosynthesis pathways are commercially significant targets for herbicides. They include threonine deaminase, acetolactate synthase, and ketol-acid reductoisomerase. This pathway occurs in plastids.
